Betaine biosynthesis via choline pathway in Boseongicola aestuarii

Class: Amine and polyamine biosynthesis. Proteins placed by automatic annotation (unreviewed entries).

Sub-pathway: betaine aldehyde from choline (cytochrome c reductase route)
Step 1 of 1: choline dehydrogenase (EC 1.1.99.1). Genes: betA (BOA8489_01540, A0A238IZG3)
  choline + A = betaine aldehyde + AH2 [RHEA:17433]

Not placed at a step:
Other members. Genes: betI (BOA8489_01539, A0A238IZK5)
